One subsystem of EMBL GEMs Desulfotomaculum reducens MI 1, a genome-scale metabolic model of Desulfotomaculum reducens MI 1: 12 reactions and 14 genes.
The model file names no subsystems; reactions are grouped by the subsystem or pathway that their identifiers have in BiGG, VMH, KEGG or MetaCyc, so a group may be only a fragment of its pathway.

reaction | equation | compartment | EC | gene rule | PMID
Calcium transport via ABC system | ATP [cytosol] + H2O [cytosol] + Calcium [extracellular space] => ADP [cytosol] + Calcium [cytosol] + H+ [cytosol] + Phosphate [cytosol] | several | 3.6.3.8 | WP_011878034.1 | -
Glycerol-3-phosphate dehydrogenase (ubiquinone-8) | Glycerol 3-phosphate + Ubiquinone-8 => Dihydroxyacetone phosphate + Ubiquinol-8 | cytosol | - | WP_011879139.1 and WP_041274995.1 | -
Glycerol-3-phosphate dehydrogenase (menaquinone-8) | Glycerol 3-phosphate + Menaquinone 8 => Dihydroxyacetone phosphate + Menaquinol 8 | cytosol | - | WP_011879139.1 and WP_041274995.1 | -
Glycerol-3-phosphate dehydrogenase (demethylmenaquinone-8) | 2-Demethylmenaquinone 8 + Glycerol 3-phosphate => 2-Demethylmenaquinol 8 + Dihydroxyacetone phosphate | cytosol | 1.1.99.5 | WP_011879139.1 and WP_041274995.1 | -
L-Lactate dehydrogenase (ubiquinone) | L-Lactate + Ubiquinone-8 => Pyruvate + Ubiquinol-8 | cytosol | 1.1.2.3 | WP_011877617.1 | -
Pyruvate oxidase | H2O + Pyruvate + Ubiquinone-8 => Acetate + CO2 + Ubiquinol-8 | cytosol | - | WP_011878227.1 or WP_083755160.1 | -
L-Lactate dehydrogenase (menaquinone) | L-Lactate + Menaquinone 8 => Menaquinol 8 + Pyruvate | cytosol | 1.1.2.3 | WP_011877617.1 | -
NADH dehydrogenase (ubiquinone-8 ) | H+ + NADH + Ubiquinone-8 => NAD+ + Ubiquinol-8 | cytosol | - | WP_011878359.1 | -
Nitrate reductase (Ubiquinol-8) (periplasm) | 2 H+ [cytosol] + Nitrate [cytosol] + Ubiquinol-8 [cytosol] => H2O [cytosol] + Nitrite [cytosol] + Ubiquinone-8 [cytosol] + 2 H+ [periplasm] | several | - | - | -
Nitrite Reductase (NADH) | 5 H+ + 3 NADH + Nitrite => 2 H2O + 3 NAD+ + Ammonium | cytosol | 1.7.1.4 | WP_011876560.1 | -
Succinate dehyrdogenase | FADH2 + Ubiquinone-8 => FAD + Ubiquinol-8 | cytosol | - | WP_011878204.1 and WP_011878205.1 and WP_011878206.1 | -
Thioredoxin reductase (NADPH) | H+ + NADPH + Oxidized thioredoxin => NADP+ + Reduced thioredoxin | cytosol | 1.8.1.9 | WP_011878075.1 or WP_011878088.1 or WP_011878973.1 | -

Genes: WP_011878034.1, WP_011879139.1, WP_041274995.1, WP_011877617.1, WP_011878359.1, WP_011876560.1, WP_011878227.1, WP_083755160.1, WP_011878204.1, WP_011878205.1, WP_011878206.1, WP_011878075.1, WP_011878088.1, WP_011878973.1

Subsystem: Oxidative Phosphorylation